Drug metabolism - other enzymes - Pseudomonas phoenicis 1P02AnB
KEGG pathway pphz00983
Organism: Pseudomonas phoenicis 1P02AnB
The steps and any description are KEGG's general ones. This genome's genes are matched to them by orthology.
Only part of this genome's gene assignments is listed here.
Class: Metabolism > Xenobiotics biodegradation and metabolism

Reactions
- 6-Thioxanthine 5'-monophosphate => 6-Thioguanosine monophosphate. 6-Thioxanthine 5'-monophosphate + ATP + L-Glutamine + H2O <=> 6-Thioguanosine monophosphate + AMP + Diphosphate + L-Glutamate (R08244, EC 6.3.5.2). Catalysed by GMP synthase (glutamine-hydrolysing): guaA (AA0Z93_12145).
- Isoniazid (JP19/USP/INN) => Isonicotinoyl radical. Isoniazid + Hydrogen peroxide <=> Isonicotinoyl radical + Diimine + 2 H2O (R11906, EC 1.11.1.21). Catalysed by catalase-peroxidase: katG (AA0Z93_20445).
